Organism: Geodermatophilus siccatus. Proteins placed by automatic annotation (unreviewed entries).

Sub-pathway: (R)-pantoate from 3-methyl-2-oxobutanoate
Step 1 of 2: 3-methyl-2-oxobutanoate hydroxymethyltransferase (EC 2.1.2.11). Genes: panB (SAMN05660642_02963, A0A1G9UW13)
  (6R)-5,10-methylene-5,6,7,8-tetrahydrofolate + 3-methyl-2-oxobutanoate + H2O = 2-dehydropantoate + (6S)-5,6,7,8-tetrahydrofolate [RHEA:11824]
Step 2 of 2: 2-dehydropantoate 2-reductase (EC 1.1.1.169). Genes: SAMN05660642_04069 (A0A1G9YPX2)
  (R)-pantoate + NADP(+) = 2-dehydropantoate + NADPH + H(+) [RHEA:16233]

Sub-pathway: beta-alanine from L-aspartate
Step 1 of 1: aspartate 1-decarboxylase (EC 4.1.1.11). Genes: panD (SAMN05660642_02570, A0A1G9TMH6)
  L-aspartate + H(+) = beta-alanine + CO2 [RHEA:19497]

Sub-pathway: (R)-pantothenate from (R)-pantoate and beta-alanine
Step 1 of 1: pantoate--beta-alanine ligase (AMP-forming) (EC 6.3.2.1). Genes: panC (SAMN05660642_02571, A0A1G9TMS5)
  (R)-pantoate + beta-alanine + ATP = (R)-pantothenate + AMP + diphosphate + H(+) [RHEA:10912]

Pathway: (R)-pantothenate biosynthesis (cofactor biosynthesis) in Geodermatophilus siccatus.
